Organism: Beta vulgaris subsp. vulgaris
Source: MapMan bin assignment (MapMan store resource 534)

Polypeptide (10):
bv7_170410_zhgp, bv5_126630_ehhd, bv6_137290_jqom, bv9_219610_udue, bv5_124040_uoqy, bv6_134850_oequ, bv7_175730_unnk, bv1_021780_heut, bv8_194000_prxq, bv1_021400_stne

Receptor (1):
bv2_033750_mkyn

Co-receptor (1):
bv9_219220_fqos

MapMan bin: Phytohormone action > signalling peptides > CRP (cysteine-rich-peptide) category > EPF/EPFL-peptide activity
Identifier: 11.10.2.3
Parent bin: Phytohormone action > signalling peptides > CRP (cysteine-rich-peptide) category
Child terms with annotated genes: Phytohormone action > signalling peptides > CRP (cysteine-rich-peptide) category > EPF/EPFL-peptide activity > EPF/EPFL-precursor polypeptide (10); Phytohormone action > signalling peptides > CRP (cysteine-rich-peptide) category > EPF/EPFL-peptide activity > ERF-peptide receptor (ER) (1); Phytohormone action > signalling peptides > CRP (cysteine-rich-peptide) category > EPF/EPFL-peptide activity > EPF-peptide co-receptor (TMM) (1)
